A KEGG organism pathway
Organism: Methylacidiphilum infernorum (Prokaryotes > Bacteria > Verrucomicrobiota > Methylacidiphilum)
Genes are placed on KEGG's reference pathway by orthology. The organism may not use every step.

[Genes]
  Minf_1332: Serine-pyruvate aminotransferase/aspartate aminotransferase [K00830; EC 2.6.1.44, 2.6.1.45, 2.6.1.51]
  leuB (Minf_0939): Isocitrate/isopropylmalate dehydrogenase [K00031; EC 1.1.1.42]
  sodA (Minf_0048): Superoxide dismutase [K04564; EC 1.15.1.1]
  sodA (Minf_0440): Superoxide dismutase [K04564; EC 1.15.1.1]

Name of this pathway: Peroxisome - Methylacidiphilum infernorum
KEGG pathway min04146
Class: Cellular Processes > Transport and catabolism
